Ectoine biosynthesis in Mycolicibacterium pulveris

Class: Amine and polyamine biosynthesis. Proteins placed by automatic annotation (unreviewed entries).

Sub-pathway: L-ectoine from L-aspartate 4-semialdehyde
Step 1 of 3: diaminobutyrate--2-oxoglutarate transaminase (EC 2.6.1.76). Genes: ectB (MPUL_18460, A0A7I7UGQ6)
  L-2,4-diaminobutanoate + 2-oxoglutarate = L-aspartate 4-semialdehyde + L-glutamate [RHEA:11160]
Step 2 of 3: diaminobutyrate acetyltransferase (EC 2.3.1.178). Genes: ectA (MPUL_18470, A0A7I7UJ11)
  L-2,4-diaminobutanoate + acetyl-CoA = (2S)-4-acetamido-2-aminobutanoate + CoA + H(+) [RHEA:16901]
Step 3 of 3: ectoine synthase (EC 4.2.1.108). Genes: ectC (MPUL_18450, A0A7I7UHD7)
  (2S)-4-acetamido-2-aminobutanoate = L-ectoine + H2O [RHEA:17281]
